Carbohydrate metabolism > starch metabolism > degradation > dephosphorylation > phosphoglucan phosphatase (LSF2)
Chenopodium quinoa, MapMan bin assignment (PLAZA 5.0)

Identifier: 3.2.3.2.2
Parent bin: Carbohydrate metabolism > starch metabolism > degradation > dephosphorylation

Genes assigned to this bin (2):
- LOC110681833 (phosphoglucan phosphatase LSF2, chloroplastic-like)
- AUR62012357
